CMP phosphorylation

Organism: Zea mays NC358
Source: MaizeGDB_E2P2_NC358 E2P2 pathway table (computationally predicted pathway/genome database)

Steps:
1. ATP + CMP <=> ADP + CDP (EC 2.7.4.14, 2.7.4.25; RXN-11832)
   enzyme: UMP/CMP kinase, encoded by Zm00037ab194840, Zm00037ab260080, Zm00037ab272860, Zm00037ab423360
2. ATP + CDP => ADP + CTP (EC 2.7.4.6; CDPKIN-RXN)
   enzyme: nucleoside-diphosphate kinase, encoded by Zm00037ab023800, Zm00037ab082220, Zm00037ab183800, Zm00037ab248520, Zm00037ab302220, Zm00037ab349370, Zm00037ab414540, Zm00037ab414690, Zm00037ab425700

Genes (13): Zm00037ab194840, Zm00037ab260080, Zm00037ab272860, Zm00037ab423360, Zm00037ab023800, Zm00037ab082220, Zm00037ab183800, Zm00037ab248520, Zm00037ab302220, Zm00037ab349370, Zm00037ab414540, Zm00037ab414690, Zm00037ab425700

Identifier: PWY-7205
Pathway class: Pyrimidine Nucleotide Salvage
Linked pathways: CMP -> pyrimidine ribonucleosides salvage I
Evidence in the reference record: experimental
